Chloroalkane and chloroalkene degradation - Bacteroidales bacterium CF
KEGG pathway bacc00625
Organism: Bacteroidales bacterium CF (Prokaryotes > Bacteria > Bacteroidota > unclassified Bacteroidales)
Derived from the reference map by orthology, which does not show that the pathway is active here.
Class: Metabolism > Xenobiotics biodegradation and metabolism

Reactions:
Chloroacetaldehyde => Chloroacetic acid. Chloroacetaldehyde + NAD+ + H2O <=> Chloroacetic acid + NADH + H+ (R05286, EC 1.2.1.3). Catalysed by aldehyde dehydrogenase (NAD+): ywdH (BRDCF_p1709).
trans-3-Chloroallyl aldehyde => trans-3-Chloroacrylic acid. trans-3-Chloroallyl aldehyde + H2O <=> trans-3-Chloroacrylic acid + 2 H+ (R05237, EC 1.2.1.3). Catalysed by aldehyde dehydrogenase (NAD+): ywdH.
cis-3-Chloroallyl aldehyde => cis-3-Chloroacrylic acid. cis-3-Chloroallyl aldehyde + H2O <=> cis-3-Chloroacrylic acid + 2 H+ (R05238, EC 1.2.1.3). Catalysed by aldehyde dehydrogenase (NAD+): ywdH.
